L-alanine degradation via dehydrogenase pathway in Alicyclobacillus acidocaldarius subsp. acidocaldarius DSM 446

Class: Amino-acid degradation. Proteins placed by automatic annotation (unreviewed entries).

Sub-pathway: NH(3) and pyruvate from L-alanine
Step 1 of 1: alanine dehydrogenase (EC 1.4.1.1). Genes: Aaci_0984 (C8WV33)
  L-alanine + NAD(+) + H2O = pyruvate + NH4(+) + NADH + H(+) [RHEA:18405]
